MapMan bin: Phytohormone action > brassinosteroid > biosynthesis > 3-epi-6-deoxocathasterone 23-monooxygenase
Species: Elaeis guineensis
Database: MapMan bin assignment (PLAZA 5.0)
Identifier: 11.3.1.4
Parent bin: Phytohormone action > brassinosteroid > biosynthesis

Genes assigned to this bin (3):
- p5.00_sc00001_p0041
- p5.00_sc00039_p0119
- p5.00_sc00142_p0019
